Pathway: Folate biosynthesis - Alicyclobacillus dauci
KEGG pathway adau00790
Organism: Alicyclobacillus dauci (Prokaryotes > Bacteria > Bacilli > Alicyclobacillus)
The steps and any description are KEGG's general ones. This genome's genes are matched to them by orthology.
Class: Metabolism > Metabolism of cofactors and vitamins

PreQ1 biosynthesis, GTP => 7-Aminomethyl-7-deazaguanine (module M00988, complete in this genome)
(1) GTP => Formamidopyrimidine nucleoside triphosphate. GTP + H2O <=> Formamidopyrimidine nucleoside triphosphate (R00428, EC 3.5.4.16). Catalysed by GTP cyclohydrolase IA: folE (NZD86_16380), folE (NZD86_21885).
(2) Formamidopyrimidine nucleoside triphosphate => 2,5-Diaminopyrimidine nucleoside triphosphate. Formamidopyrimidine nucleoside triphosphate + H2O <=> 2,5-Diaminopyrimidine nucleoside triphosphate + Formate (R05046, EC 3.5.4.16). Catalysed by GTP cyclohydrolase IA: folE.
(3) 2,5-Diaminopyrimidine nucleoside triphosphate <=> 2,5-Diamino-6-(5'-triphosphoryl-3',4'-trihydroxy-2'-oxopentyl)-amino-4-oxopyrimidine (R05048, EC 3.5.4.16). Catalysed by GTP cyclohydrolase IA: folE.
(4) 2,5-Diamino-6-(5'-triphosphoryl-3',4'-trihydroxy-2'-oxopentyl)-amino-4-oxopyrimidine => 7,8-Dihydroneopterin 3'-triphosphate. 7,8-Dihydroneopterin 3'-triphosphate + H2O <=> 2,5-Diamino-6-(5'-triphosphoryl-3',4'-trihydroxy-2'-oxopentyl)-amino-4-oxopyrimidine (R04639, EC 3.5.4.16). Catalysed by GTP cyclohydrolase IA: folE.
(5) 7,8-Dihydroneopterin 3'-triphosphate => 6-Carboxy-5,6,7,8-tetrahydropterin. 7,8-Dihydroneopterin 3'-triphosphate + H2O <=> 6-Carboxy-5,6,7,8-tetrahydropterin + Acetaldehyde + Triphosphate (R09959, EC 4.1.2.50). Catalysed by 6-pyruvoyltetrahydropterin/6-carboxytetrahydropterin synthase: queD (NZD86_09615).
(6) 6-Carboxy-5,6,7,8-tetrahydropterin => 7-Carboxy-7-carbaguanine. 6-Carboxy-5,6,7,8-tetrahydropterin <=> 7-Carboxy-7-carbaguanine + Ammonia (R10002, EC 4.3.99.3). Catalysed by 7-carboxy-7-deazaguanine synthase: NZD86_09610.
(7) 7-Carboxy-7-carbaguanine => 7-Cyano-7-carbaguanine. 2 ATP + Ammonia + 7-Carboxy-7-carbaguanine <=> 2 AMP + 2 Diphosphate + 7-Cyano-7-carbaguanine (R09978, EC 6.3.4.20). Catalysed by 7-cyano-7-deazaguanine synthase: queC (NZD86_05365).
(8) 7-Cyano-7-carbaguanine => 7-Aminomethyl-7-carbaguanine. 7-Aminomethyl-7-carbaguanine + 2 NADP+ <=> 7-Cyano-7-carbaguanine + 2 NADPH + 2 H+ (R07605, EC 1.7.1.13). Catalysed by 7-cyano-7-deazaguanine reductase: queF (NZD86_08395).

Tetrahydrofolate biosynthesis, GTP => THF (module M00126, partly present)
(1) GTP => Formamidopyrimidine nucleoside triphosphate. Reaction R00428 (folE), as in step 1 of module M00988.
(2) Formamidopyrimidine nucleoside triphosphate => 2,5-Diaminopyrimidine nucleoside triphosphate. Reaction R05046 (folE), as in step 2 of module M00988.
(3) 2,5-Diaminopyrimidine nucleoside triphosphate => 2,5-Diamino-6-(5'-triphosphoryl-3',4'-trihydroxy-2'-oxopentyl)-amino-4-oxopyrimidine. Reaction R05048 (folE), as in step 3 of module M00988.
(4) 2,5-Diamino-6-(5'-triphosphoryl-3',4'-trihydroxy-2'-oxopentyl)-amino-4-oxopyrimidine => 7,8-Dihydroneopterin 3'-triphosphate. Reaction R04639 (folE), as in step 4 of module M00988.
(5) 7,8-Dihydroneopterin 3'-triphosphate => Dihydroneopterin phosphate. Reaction R04638. No gene is listed for this step.
(6) Dihydroneopterin phosphate => 7,8-Dihydroneopterin. Reaction R04621. No gene is listed for this step.
(7) 7,8-Dihydroneopterin => 6-(Hydroxymethyl)-7,8-dihydropterin. 7,8-Dihydroneopterin <=> Glycolaldehyde + 6-(Hydroxymethyl)-7,8-dihydropterin (R03504, EC 4.1.2.25). Catalysed by 7,8-dihydroneopterin aldolase/epimerase/oxygenase: folB (NZD86_16460).
(8) 6-(Hydroxymethyl)-7,8-dihydropterin => 6-Hydroxymethyl-7,8-dihydropterin diphosphate. ATP + 6-(Hydroxymethyl)-7,8-dihydropterin <=> AMP + 6-Hydroxymethyl-7,8-dihydropterin diphosphate (R03503, EC 2.7.6.3). Catalysed by 2-amino-4-hydroxy-6-hydroxymethyldihydropteridine diphosphokinase: folK (NZD86_02070).
(9) From the product of step 7: 6-(Hydroxymethyl)-7,8-dihydropterin => Dihydropteroate. 6-(Hydroxymethyl)-7,8-dihydropterin + 4-Aminobenzoate <=> Dihydropteroate + H2O (R03066, EC 2.5.1.15). Catalysed by dihydropteroate synthase: folP (NZD86_02065).
(10) From the product of step 8: 6-Hydroxymethyl-7,8-dihydropterin diphosphate => Dihydropteroate. 6-Hydroxymethyl-7,8-dihydropterin diphosphate + 4-Aminobenzoate <=> Diphosphate + Dihydropteroate (R03067, EC 2.5.1.15). Catalysed by dihydropteroate synthase: folP.
(11) Dihydropteroate => Dihydrofolate. Reaction R02237. No gene is listed for this step.
(12) Dihydrofolate <=> Tetrahydrofolate. Tetrahydrofolate + NAD+ <=> Dihydrofolate + NADH + H+ (R00936, EC 1.5.1.3). Catalysed by dihydrofolate reductase: NZD86_18195. Alternatively: Tetrahydrofolate + NADP+ <=> Dihydrofolate + NADPH + H+ (R00939, EC 1.5.1.3). Catalysed by dihydrofolate reductase: NZD86_18195.

Further reactions
* GTP => 2,5-Diamino-6-(5-phospho-D-ribosylamino)pyrimidin-4(3H)-one. GTP + 4 H2O <=> Formate + 2,5-Diamino-6-(5-phospho-D-ribosylamino)pyrimidin-4(3H)-one + 2 Orthophosphate (R00425, EC 3.5.4.25). Catalysed by 3,4-dihydroxy 2-butanone 4-phosphate synthase / GTP cyclohydrolase II: NZD86_05100.
* 7,8-Dihydroneopterin 3'-triphosphate => 6-Pyruvoyltetrahydropterin. 7,8-Dihydroneopterin 3'-triphosphate <=> 6-Pyruvoyltetrahydropterin + Triphosphate (R04286, EC 4.2.3.12). Catalysed by 6-pyruvoyltetrahydropterin/6-carboxytetrahydropterin synthase: queD.
* GTP => (8S)-3',8-Cyclo-7,8-dihydroguanosine 5'-triphosphate. GTP + S-Adenosyl-L-methionine + Reduced acceptor <=> (8S)-3',8-Cyclo-7,8-dihydroguanosine 5'-triphosphate + 5'-Deoxyadenosine + L-Methionine + Acceptor (R09394, EC 4.1.99.22). Catalysed by GTP 3',8-cyclase: moaA (NZD86_22550).
* (8S)-3',8-Cyclo-7,8-dihydroguanosine 5'-triphosphate => Precursor Z. (8S)-3',8-Cyclo-7,8-dihydroguanosine 5'-triphosphate + H2O <=> Precursor Z + Diphosphate (R11372, EC 4.6.1.17). Catalysed by cyclic pyranopterin monophosphate synthase: moaC (NZD86_11470).
* 7,8-Dihydroneopterin => 7,8-Dihydroxanthopterin. 7,8-Dihydroneopterin + Oxygen <=> 7,8-Dihydroxanthopterin + Formate + Glycolaldehyde (R11037, EC 1.13.11.81). Catalysed by 7,8-dihydroneopterin aldolase/epimerase/oxygenase: folB.
* 7,8-Dihydroneopterin <=> 7,8-Dihydromonapterin (R11073, EC 5.1.99.8). Catalysed by 7,8-dihydroneopterin aldolase/epimerase/oxygenase: folB.
* Dihydrofolate <=> Folate. Dihydrofolate + NAD+ <=> Folate + NADH + H+ (R02235, EC 1.5.1.3). Catalysed by dihydrofolate reductase: NZD86_18195.
* Folate => Tetrahydrofolate. Tetrahydrofolate + 2 NAD+ <=> Folate + 2 NADH + 2 H+ (R00937, EC 1.5.1.3). Catalysed by dihydrofolate reductase: NZD86_18195.
* Folate => Tetrahydrofolate. Tetrahydrofolate + 2 NADP+ <=> Folate + 2 NADPH + 2 H+ (R00940, EC 1.5.1.3). Catalysed by dihydrofolate reductase: NZD86_18195.
* Dihydrofolate <=> Folate. Dihydrofolate + NADP+ <=> Folate + NADPH + H+ (R02236, EC 1.5.1.3). Catalysed by dihydrofolate reductase: NZD86_18195.
* 4a-Hydroxytetrahydrobiopterin => Dihydrobiopterin. 4a-Hydroxytetrahydrobiopterin <=> Dihydrobiopterin + H2O (R04734, EC 4.2.1.96). Catalysed by 4a-hydroxytetrahydrobiopterin dehydratase: NZD86_01580.
* 7,8-Dihydrobiopterin => Tetrahydrobiopterin. Tetrahydrobiopterin + NADP+ <=> 7,8-Dihydrobiopterin + NADPH + H+ (R11765, EC 1.5.1.3). Catalysed by dihydrofolate reductase: NZD86_18195.

Compounds on the reference map, across all species
GTP; Tetrahydrofolate; 5-Phospho-alpha-D-ribose 1-diphosphate; 4-Hydroxybenzoate; Chorismate; Glycolaldehyde; Dihydrobiopterin; Tetrahydrobiopterin; Dihydrofolate; Folate; 4-Aminobenzoate; Sepiapterin; Dihydropteroate; 5,6,7,8-Tetrahydromethanopterin; 6-(Hydroxymethyl)-7,8-dihydropterin; 2,5-Diamino-6-(5-phospho-D-ribosylamino)pyrimidin-4(3H)-one; Pyrimidodiazepine; 7,8-Dihydrobiopterin; THF-polyglutamate; 6-Pyruvoyltetrahydropterin; 6-Lactoyl-5,6,7,8-tetrahydropterin; 6-Hydroxymethyl-7,8-dihydropterin diphosphate; 7,8-Dihydroneopterin; 7,8-Dihydroneopterin 3'-triphosphate; Formamidopyrimidine nucleoside triphosphate; 2,5-Diaminopyrimidine nucleoside triphosphate; Molybdopterin; Dihydroneopterin phosphate; Neopterin; 7,8-Dihydromethanopterin; 2,5-Diamino-6-(5'-triphosphoryl-3',4'-trihydroxy-2'-oxopentyl)-amino-4-oxopyrimidine; Biopterin; THF-L-glutamate; 4-Amino-4-deoxychorismate; 4a-Hydroxytetrahydrobiopterin; 7-Cyano-7-carbaguanine; 7-Aminomethyl-7-carbaguanine; Molybdoenzyme molybdenum cofactor; Precursor Z; Tetrahydrosarcinapterin; Adenylated molybdopterin; Guanylyl molybdenum cofactor; 6-Carboxy-5,6,7,8-tetrahydropterin; 7-Carboxy-7-carbaguanine; L-threo-Tetrahydrobiopterin; 4-(beta-D-Ribofuranosyl)aniline 5'-phosphate; N-[(7,8-Dihydropterin-6-yl)methyl]-4-(beta-D-ribofuranosyl)aniline 5'-phosphate; 7,8-Dihydroneopterin 2'-phosphate; 7,8-Dihydroneopterin 2',3'-cyclic phosphate; 5,6,7,8-Tetrahydromonapterin; 7,8-Dihydromonapterin; 7,8-Dihydroxanthopterin; 7,8-Dihydromonapterin 3'-triphosphate; 4-(beta-D-Ribofuranosyl)phenol 5'-phosphate; (8S)-3',8-Cyclo-7,8-dihydroguanosine 5'-triphosphate; Cytidylyl molybdenum cofactor; Thio-molybdenum cofactor; 6-(1'-Hydroxy-2'-oxopropyl)-tetrahydropterin

Modules complete in this genome
* PreQ1 biosynthesis, GTP => 7-Aminomethyl-7-deazaguanine (M00988)

Related pathways
* Purine metabolism; Benzoate degradation; Phenylalanine, tyrosine and tryptophan biosynthesis; One carbon pool by folate; Methane metabolism
